Protoporphyrin-IX biosynthesis in Desulfitobacterium dehalogenans ATCC 51507

Class: Porphyrin-containing compound metabolism. Proteins placed by automatic annotation (unreviewed entries).

Sub-pathway: 5-aminolevulinate from L-glutamyl-tRNA(Glu)
Step 1 of 2: glutamyl-tRNA reductase (EC 1.2.1.70). Genes: hemA (Desde_2801, I4AAX2)
  (S)-4-amino-5-oxopentanoate + tRNA(Glu) + NADP(+) = L-glutamyl-tRNA(Glu) + NADPH + H(+) [RHEA:12344]
Step 2 of 2: glutamate-1-semialdehyde 2,1-aminomutase (EC 5.4.3.8). Genes: hemL (Desde_2794, I4AAW5)
  (S)-4-amino-5-oxopentanoate = 5-aminolevulinate [RHEA:14265]

Sub-pathway: coproporphyrinogen-III from 5-aminolevulinate
Step 1 of 4: porphobilinogen synthase (EC 4.2.1.24). Genes: Desde_2797 (I4AAW8)
  2 5-aminolevulinate = porphobilinogen + 2 H2O + H(+) [RHEA:24064]
Step 2 of 4: hydroxymethylbilane synthase (EC 2.5.1.61). Genes: hemC (Desde_2800, I4AAX1)
  4 porphobilinogen + H2O = hydroxymethylbilane + 4 NH4(+) [RHEA:13185]
